Organism: Roseovarius litoreus. Proteins placed by automatic annotation (unreviewed entries).

Member: acyl phosphate:glycerol-3-phosphate acyltransferase (EC 2.3.1.275). Genes: plsY (SAMN05443432_10893, A0A1M7JAJ4)
  an acyl phosphate + sn-glycerol 3-phosphate = a 1-acyl-sn-glycero-3-phosphate + phosphate [RHEA:34075]
Member: phosphate acyltransferase (EC 2.3.1.274). Genes: plsX (SAMN05443432_105101, A0A1M7GQ31)
  a fatty acyl-[ACP] + phosphate = an acyl phosphate + holo-[ACP] [RHEA:42292]

Pathway: phospholipid metabolism (lipid metabolism) in Roseovarius litoreus.
